Cell cycle organisation > DNA replication > initiation > auxiliary factor (CDC45)
Arabidopsis thaliana, MapMan bin assignment (PLAZA 5.0)

Identifier: 13.2.2.1
Parent bin: Cell cycle organisation > DNA replication > initiation

Genes assigned to this bin (1):
- CDC45 (cell division cycle 45)
